Tyrosine metabolism - Agrobacterium salinitolerans
KEGG pathway asal00350
Organism: Agrobacterium salinitolerans (Prokaryotes > Bacteria > Alphaproteobacteria > Agrobacterium)
Derived from the reference map by orthology, which does not show that the pathway is active here.
Only part of this genome's gene assignments is listed here.
Class: Metabolism > Amino acid metabolism

## Reactions
L-Tyrosine <=> 3-(4-Hydroxyphenyl)pyruvate. L-Tyrosine + 2-Oxoglutarate <=> 3-(4-Hydroxyphenyl)pyruvate + L-Glutamate (R00734, EC 2.6.1.1). Catalysed by aspartate aminotransferase: CFBP5507_09725.
Succinate semialdehyde => Succinate. Succinate semialdehyde + NAD+ + H2O <=> Succinate + NADH + H+ (R00713, EC 1.2.1.16). Catalysed by succinate-semialdehyde dehydrogenase / glutarate-semialdehyde dehydrogenase: CFBP5507_24960.
Succinate semialdehyde => Succinate. Succinate semialdehyde + NADP+ + H2O <=> Succinate + NADPH + H+ (R00714, EC 1.2.1.16, 1.2.1.79). Catalysed by succinate-semialdehyde dehydrogenase / glutarate-semialdehyde dehydrogenase: CFBP5507_24960.
3,4-Dihydroxyphenylethyleneglycol <=> 3,4-Dihydroxymandelaldehyde. 3,4-Dihydroxyphenylethyleneglycol + NAD+ <=> 3,4-Dihydroxymandelaldehyde + NADH + H+ (R04880, EC 1.1.1.1). Catalysed by alcohol dehydrogenase: CFBP5507_06650, CFBP5507_09510, CFBP5507_25230; S-(hydroxymethyl)glutathione dehydrogenase / alcohol dehydrogenase: CFBP5507_06995; alcohol dehydrogenase, propanol-preferring: adhP (CFBP5507_01335).
